Organism: Dyella psychrodurans. Proteins placed by automatic annotation (unreviewed entries).

Sub-pathway: L-serine from 3-phospho-D-glycerate
Step 1 of 3: phosphoglycerate dehydrogenase (EC 1.1.1.95); 2-oxoglutarate reductase (EC 1.1.1.399). Genes: DWU99_08050 (A0A370XAK5)
  (2R)-3-phosphoglycerate + NAD(+) = 3-phosphooxypyruvate + NADH + H(+) [RHEA:12641]
  (R)-2-hydroxyglutarate + NAD(+) = 2-oxoglutarate + NADH + H(+) [RHEA:49612]
Step 2 of 3: phosphoserine transaminase (EC 2.6.1.52). Genes: serC (DWU99_01640, A0A370XC89)
  O-phospho-L-serine + 2-oxoglutarate = 3-phosphooxypyruvate + L-glutamate [RHEA:14329]
  4-(phosphooxy)-L-threonine + 2-oxoglutarate = (R)-3-hydroxy-2-oxo-4-phosphooxybutanoate + L-glutamate [RHEA:16573]

Pathway: L-serine biosynthesis (amino-acid biosynthesis) in Dyella psychrodurans.
